N-glycan degradation in Trichoderma parareesei

Class: Glycan metabolism. Proteins placed by automatic annotation (unreviewed entries).

Other members. Genes: A9Z42_0007580 (A0A2H2YUL4), A9Z42_0018100 (A0A2H2Z066), A9Z42_0028080 (A0A2H2ZJY2), A9Z42_0055540 (A0A2H2ZYJ7)
